MapMan bin: DNA damage response > DNA repair mechanisms > nonhomologous end-joining repair (NHEJ) > LIG4-XRCC4 ligase complex > LIG4 DNA ligase component
Species: Ostreococcus lucimarinus
Database: MapMan bin assignment (Mercator4 X4, Ensembl Plants 39)
Identifier: 14.5.5.2.1
Parent bin: DNA damage response > DNA repair mechanisms > nonhomologous end-joining repair (NHEJ) > LIG4-XRCC4 ligase complex

Genes assigned to this bin (1):
- OSTLU_26493 (hypothetical protein)
